Organism: Arachis duranensis
Source: PlantRegMap
Method: promoter motif matches that lie in conserved elements or pass the FunTFBS conservation filter

Targets with a functional binding site (FunTFBS) (1097):
Aradu.00SPE, Aradu.00XL9, Aradu.00Z8E, Aradu.01PFD, Aradu.01YLW, Aradu.035M0, Aradu.03WW6, Aradu.04E6I, Aradu.04QLM, Aradu.0508T, Aradu.053WE, Aradu.05AEE, Aradu.07A12, Aradu.07VYH, Aradu.08DL3, Aradu.08UMR, Aradu.09997, Aradu.09NV4, Aradu.0BG1P, Aradu.0BM64, Aradu.0CQ2X, Aradu.0FF9Q, Aradu.0GK1P, Aradu.0H7N0, Aradu.0H874,
Aradu.0I018, Aradu.0KB9L, Aradu.0LF9F, Aradu.0MF46, Aradu.0Q04D, Aradu.0Q16W, Aradu.0Q9GS, Aradu.0QJ0H, Aradu.0QZ0H, Aradu.0R5VG, Aradu.0WJ0J, Aradu.0XX6X, Aradu.0Y28S, Aradu.0Y99B, Aradu.0YT2V, Aradu.0Z7R2, Aradu.0Z8SX, Aradu.10ESY, Aradu.10WDS, Aradu.111NR, Aradu.11DHQ, Aradu.12M4Z, Aradu.12UHM, Aradu.1347E, Aradu.142WQ,
Aradu.144BI, Aradu.14NHI, Aradu.14S1S, Aradu.15REA, Aradu.15RGK, Aradu.16GQU, Aradu.175L3, Aradu.17DP3, Aradu.18HDW, Aradu.18K0I, Aradu.195HY, Aradu.1AI9C, Aradu.1AJ1T, Aradu.1E0HC, Aradu.1F1FD, Aradu.1F8U9, Aradu.1G4QF, Aradu.1H5NS, Aradu.1KA4U, Aradu.1L2DQ, Aradu.1N34Q, Aradu.1P7F8, Aradu.1RN6D, Aradu.1SJ61, Aradu.1T6RD,
Aradu.1TH42, Aradu.1X1DY, Aradu.1ZD47, Aradu.2055D, Aradu.20BN9, Aradu.20BZ5, Aradu.20DQZ, Aradu.21GF9, Aradu.21RZT, Aradu.21YTC, Aradu.22DGA, Aradu.22PX4, Aradu.23YFK, Aradu.251QA, Aradu.25F61, Aradu.263CM, Aradu.26N4W, Aradu.28EZY, Aradu.29AS3, Aradu.2DT95, Aradu.2E38F, Aradu.2G9F1, Aradu.2H96K, Aradu.2II5H, Aradu.2J3VX,
Aradu.2J678, Aradu.2J9A4, Aradu.2K11I, Aradu.2L1YZ, Aradu.2L462, Aradu.2LG7E, Aradu.2LH1T, Aradu.2M0AG, Aradu.2M8T2, Aradu.2NG9A, Aradu.2RN1W, Aradu.2TP67, Aradu.2V0VG, Aradu.2VV41, Aradu.2W57A, Aradu.2ZA2R, Aradu.30BBS, Aradu.30K9R, Aradu.30KL6, Aradu.30LB3, Aradu.30PYG, Aradu.30Y6C, Aradu.31356, Aradu.31HAC, Aradu.31JVP,
Aradu.32ETH, Aradu.33LXX, Aradu.35NH5, Aradu.35NHM, Aradu.35Z4P, Aradu.3628R, Aradu.373WD, Aradu.389JN, Aradu.38XKM, Aradu.393MX, Aradu.39C4U, Aradu.39ZGZ, Aradu.3A44R, Aradu.3BA5T, Aradu.3CD7I, Aradu.3D87V, Aradu.3DJ3B, Aradu.3FX5Z, Aradu.3G0W0, Aradu.3GC8H, Aradu.3GW6C, Aradu.3I1PV, Aradu.3K14G, Aradu.3MJ9T, Aradu.3ML8H,
Aradu.3N314, Aradu.3N57P, Aradu.3Q3ML, Aradu.3Q8BC, Aradu.3SF6Q, Aradu.3Y156, Aradu.3Y8LK, Aradu.3Y8Y2, Aradu.41EAL, Aradu.431XY, Aradu.45YRJ, Aradu.460QH, Aradu.4704D, Aradu.4959A, Aradu.49RAX, Aradu.49YYG, Aradu.4A5E8, Aradu.4EB0K, Aradu.4EE1K, Aradu.4EN4C, Aradu.4F4WM, Aradu.4FW3L, Aradu.4GP7H, Aradu.4K9XW, Aradu.4KD32,
Aradu.4N0S0, Aradu.4NN7Y, Aradu.4PH73, Aradu.4Q300, Aradu.4RA6L, Aradu.4S94M, Aradu.4T64T, Aradu.4T6AL, Aradu.4TR4G, Aradu.50PN9, Aradu.53TU3, Aradu.54J14, Aradu.55SXN, Aradu.55W9R, Aradu.5625E, Aradu.5AV6I, Aradu.5B4TN, Aradu.5B569, Aradu.5C50M, Aradu.5D1Y3, Aradu.5FE4Y, Aradu.5FI5Z, Aradu.5G7S4, Aradu.5G8Q4, Aradu.5GG8Q,
Aradu.5IQ6T, Aradu.5L41W, Aradu.5LT5X, Aradu.5N0BY, Aradu.5NW8W, Aradu.5Q2BB, Aradu.5Q6E5, Aradu.5RN8L, Aradu.5U1LN, Aradu.5VY47, Aradu.5W2E7, Aradu.5Y217, Aradu.60IB6, Aradu.61J19, Aradu.62JD9, Aradu.64B2V, Aradu.64IL2, Aradu.64K9U, Aradu.657DW, Aradu.65A7V, Aradu.65GKN, Aradu.65S04, Aradu.66111, Aradu.66QAM, Aradu.66UC2,
Aradu.67UPX, Aradu.692V1, Aradu.6B7RY, Aradu.6C8N6, Aradu.6CQ40, Aradu.6DL9M, Aradu.6DU39, Aradu.6EK74, Aradu.6ES1Q, Aradu.6G9SX, Aradu.6GZ9E, Aradu.6H2SR, Aradu.6I8N8, Aradu.6JB4Q, Aradu.6K97H, Aradu.6N08G, Aradu.6N9K2, Aradu.6P1K0, Aradu.6R6RB, Aradu.6T1KT, Aradu.6TJ7C, Aradu.6V2WY, Aradu.6WH1Q, Aradu.707UY, Aradu.70JJH,
Aradu.71C0J, Aradu.71SKG, Aradu.725QX, Aradu.7554T, Aradu.77XML, Aradu.7895E, Aradu.79DLY, Aradu.7CU75, Aradu.7F7LP, Aradu.7K5LY, Aradu.7KS6X, Aradu.7M0PQ, Aradu.7M3LI, Aradu.7NN03, Aradu.7PN0I, Aradu.7Q185, Aradu.7Q9WK, Aradu.7QY41, Aradu.7T62P, Aradu.7V00N, Aradu.7W2Z9, Aradu.7Y15X, Aradu.7Y21L, Aradu.80C88, Aradu.80ZJN,
Aradu.810UH, Aradu.8177G, Aradu.81T2E, Aradu.82WQQ, Aradu.82Z5F, Aradu.83J5T, Aradu.84KC0, Aradu.85GH9, Aradu.85Q1M, Aradu.86IX3, Aradu.86TI4, Aradu.86ZA7, Aradu.892NG, Aradu.89MCQ, Aradu.8ET3H, Aradu.8ID72, Aradu.8J3WK, Aradu.8JT9Q, Aradu.8LN7M, Aradu.8MU6L, Aradu.8MY8E, Aradu.8R77K, Aradu.8R8AW, Aradu.8S7Z9, Aradu.8TG7Z,
Aradu.8TU5G, Aradu.8V1CQ, Aradu.8W052, Aradu.8X203, Aradu.8X6ET, Aradu.8X8PK, Aradu.8Z92W, Aradu.910RR, Aradu.93BUT, Aradu.93YSZ, Aradu.94Q3R, Aradu.94UYW, Aradu.955D0, Aradu.95F2Q, Aradu.97WXZ, Aradu.989RR, Aradu.98GC0, Aradu.99532, Aradu.99FEF, Aradu.9A2BR, Aradu.9A7L4, Aradu.9AB41, Aradu.9AR70, Aradu.9AW6M, Aradu.9BE66,
Aradu.9CU19, Aradu.9CV8I, Aradu.9D18Y, Aradu.9G1PF, Aradu.9G2S5, Aradu.9G3BP, Aradu.9J6QD, Aradu.9KN5U, Aradu.9LC4U, Aradu.9NP68, Aradu.9P822, Aradu.9QG2X, Aradu.9SH0T, Aradu.9T6Y6, Aradu.9U4B9, Aradu.9V6NM, Aradu.9X7AL, Aradu.A0BCT, Aradu.A0QSC, Aradu.A30RT, Aradu.A3EVG, Aradu.A3K6K, Aradu.A4ZHV, Aradu.A5SUY, Aradu.A7Z3W,
Aradu.A8347, Aradu.A9Z84, Aradu.AA5PY, Aradu.AB4BG, Aradu.ACQ5N, Aradu.ADT2B, Aradu.AF8HB, Aradu.AQ69N, Aradu.AT3ZW, Aradu.AT4F1, Aradu.AU5EF, Aradu.AV1HQ, Aradu.B05MX, Aradu.B0J50, Aradu.B0XBM, Aradu.B12MT, Aradu.B2QV1, Aradu.B3L18, Aradu.B3PY4, Aradu.B46IG, Aradu.B48EE, Aradu.B5M2R, Aradu.B5TUV, Aradu.B6HXN, Aradu.B73ZN,
Aradu.B77J2, Aradu.B7NSG, Aradu.B85DM, Aradu.BCZ93, Aradu.BE964, Aradu.BG4DW, Aradu.BGD6L, Aradu.BJ3DD, Aradu.BL8NF, Aradu.BNL5H, Aradu.BP4YL, Aradu.BP57Z, Aradu.BPW03, Aradu.BQ75L, Aradu.BR22Q, Aradu.BSP9G, Aradu.BZ5EZ, Aradu.BZU3P, Aradu.C0HL8, Aradu.C0J5W, Aradu.C1EEJ, Aradu.C37MP, Aradu.C3NLI, Aradu.C4TUZ, Aradu.C5F1U,
Aradu.C5V4B, Aradu.C5W7K, Aradu.C8ZQI, Aradu.C97AK, Aradu.C9E56, Aradu.CBY05, Aradu.CC6QF, Aradu.CDA12, Aradu.CDJ2J, Aradu.CDV84, Aradu.CE4WL, Aradu.CE9T8, Aradu.CF5LY, Aradu.CG86T, Aradu.CHQ4G, Aradu.CI289, Aradu.CIG2T, Aradu.CJP5L, Aradu.CKM7B, Aradu.CKV49, Aradu.CLF24, Aradu.CLV4G, Aradu.CM5QW, Aradu.CM87L, Aradu.CMZ2S,
Aradu.CNT80, Aradu.CQJ0Q, Aradu.CSL6S, Aradu.CU20J, Aradu.CV1PA, Aradu.CV1R5, Aradu.CV497, Aradu.CV8C4, Aradu.CX99Z, Aradu.D04NJ, Aradu.D0Z4W, Aradu.D19ER, Aradu.D2D38, Aradu.D2YG8, Aradu.D3RA8, Aradu.D464G, Aradu.D6ELN, Aradu.D8A1M, Aradu.D9CZU, Aradu.DA3TQ, Aradu.DA6YX, Aradu.DB14S, Aradu.DC7ZF, Aradu.DDR3R, Aradu.DGG35,
Aradu.DIB1B, Aradu.DM94F, Aradu.DN45L, Aradu.DNJ06, Aradu.DPC89, Aradu.DUB0K, Aradu.DWZ8T, Aradu.DYF0M, Aradu.E0QB1, Aradu.E1IHW, Aradu.E1YA2, Aradu.E2YZD, Aradu.E37Q4, Aradu.E3FUV, Aradu.E3GM7, Aradu.E3XNU, Aradu.E48FH, Aradu.E4SD0, Aradu.E51A5, Aradu.E6676, Aradu.E7E3E, Aradu.E7YKF, Aradu.E8471, Aradu.E8BLM, Aradu.E8TZV,
Aradu.E90C6, Aradu.E99UV, Aradu.E9CGG, Aradu.E9IFL, Aradu.E9P6L, Aradu.E9QI4, Aradu.EAT9T, Aradu.EB27U, Aradu.EC99Y, Aradu.EDD1N, Aradu.EE9QT, Aradu.EEX52, Aradu.EF805, Aradu.EG7VW, Aradu.EH8AI, Aradu.EIE9G, Aradu.EM3SB, Aradu.EP9BX, Aradu.EQ3RA, Aradu.EQW26, Aradu.ER2FJ, Aradu.ER3NJ, Aradu.ES65V, Aradu.ET8QZ, Aradu.EU6TW,
Aradu.EVB0H, Aradu.EY96Y, Aradu.EZ7WI, Aradu.F0EVB, Aradu.F283S, Aradu.F2QXB, Aradu.F3FT3, Aradu.F42CB, Aradu.F4AVZ, Aradu.F4IL7, Aradu.F5ANV, Aradu.F60UU, Aradu.F623P, Aradu.F76CT, Aradu.F9182, Aradu.FAW25, Aradu.FBW4Q, Aradu.FC4MN, Aradu.FE74J, Aradu.FE7ND, Aradu.FF4D5, Aradu.FG7MN, Aradu.FG89G, Aradu.FMV9M, Aradu.FNB9W,
Aradu.FR1FK, Aradu.FS8FK, Aradu.FS9AD, Aradu.FSH3B, Aradu.FSK1B, Aradu.FT4US, Aradu.FTI95, Aradu.FU7NG, Aradu.FWK6L, Aradu.FXD9N, Aradu.FZ70I, Aradu.G0EI6, Aradu.G0QWJ, Aradu.G1J98, Aradu.G21TT, Aradu.G244P, Aradu.G26A9, Aradu.G2R4U, Aradu.G38ML, Aradu.G3CH2, Aradu.G455P, Aradu.G4T9X, Aradu.G54CE, Aradu.G5902, Aradu.G6NRQ,
Aradu.G7065, Aradu.G7YEW, Aradu.G873K, Aradu.G8PRV, Aradu.GAK12, Aradu.GD3QU, Aradu.GDY4Y, Aradu.GF1M7, Aradu.GHZ7R, Aradu.GI3RP, Aradu.GI47A, Aradu.GI917, Aradu.GL7L0, Aradu.GM89I, Aradu.GNP9R, Aradu.GP6Z1, Aradu.GUI8I, Aradu.GYN1N, Aradu.GZ2X7, Aradu.H04NN, Aradu.H0Q64, Aradu.H122Q, Aradu.H26ZU, Aradu.H33JG, Aradu.H49AM,
Aradu.H4H2K, Aradu.H4IQD, Aradu.H4RYC, Aradu.H58PW, Aradu.H6E7J, Aradu.H6JMG, Aradu.H6K8J, Aradu.H853J, Aradu.H8AL3, Aradu.H8MKT, Aradu.H976G, Aradu.H9GLR, Aradu.H9U8I, Aradu.H9ZML, Aradu.H9ZSN, Aradu.HAW8C, Aradu.HCL6X, Aradu.HD6HL, Aradu.HDF7L, Aradu.HDY8S, Aradu.HEK2S, Aradu.HF0IF, Aradu.HF9XD, Aradu.HHI57, Aradu.HJQ4Y,
Aradu.HK5Y3, Aradu.HK7NE, Aradu.HMI59, Aradu.HQ3P2, Aradu.HQ4AU, Aradu.HUX3X, Aradu.HVU05, Aradu.HYP0Q, Aradu.I10GE, Aradu.I2XBY, Aradu.I2Y93, Aradu.I330N, Aradu.I4EMU, Aradu.I4YJI, Aradu.I59PP, Aradu.I5ANM, Aradu.I5AYE, Aradu.I6399, Aradu.I69M4, Aradu.I6QB3, Aradu.I712P, Aradu.I72JM, Aradu.I7JGL, Aradu.I7KNY, Aradu.I7LX5,
Aradu.I8M07, Aradu.I9SPE, Aradu.IB5A8, Aradu.IB8J3, Aradu.IF8ID, Aradu.IFT85, Aradu.IFX48, Aradu.IG2QJ, Aradu.IJ0H9, Aradu.IK07D, Aradu.ILQ1D, Aradu.IQZ4T, Aradu.IR1JZ, Aradu.IS0KS, Aradu.IS31N, Aradu.IS5KZ, Aradu.ISV8J, Aradu.ISW95, Aradu.IT2VY, Aradu.IU67T, Aradu.IU96Z, Aradu.IU999, Aradu.IV2GP, Aradu.IV83Q, Aradu.IW8J6,
Aradu.IZ2ME, Aradu.IZZ0U, Aradu.J13DP, Aradu.J29NK, Aradu.J2FQC, Aradu.J2X62, Aradu.J32IT, Aradu.J35A1, Aradu.J3FQT, Aradu.J3G31, Aradu.J3PLI, Aradu.J3REE, Aradu.J5A63, Aradu.J5LJF, Aradu.J6I5C, Aradu.J6V06, Aradu.J743M, Aradu.J7WFZ, Aradu.J822K, Aradu.J8ERK, Aradu.J8L6L, Aradu.JB1F3, Aradu.JB3UH, Aradu.JE7RC, Aradu.JEX5P,
Aradu.JF1N5, Aradu.JG113, Aradu.JG7GJ, Aradu.JGH8M, Aradu.JH5V3, Aradu.JJW6C, Aradu.JK7GC, Aradu.JMZ0B, Aradu.JR8JR, Aradu.JR9YC, Aradu.JTK38, Aradu.JZ5YG, Aradu.K0FM3, Aradu.K1394, Aradu.K18SI, Aradu.K285D, Aradu.K4EHS, Aradu.K6X31, Aradu.K73MN, Aradu.K82D6, Aradu.K8CY2, Aradu.KAM7V, Aradu.KCC58, Aradu.KGM18, Aradu.KH0NV,
Aradu.KHF1G, Aradu.KJ4ZH, Aradu.KL0CI, Aradu.KQ35F, Aradu.KT1RS, Aradu.KU05P, Aradu.KU9RW, Aradu.KW4Y4, Aradu.KWW2U, Aradu.KX3FZ, Aradu.KY0UG, Aradu.KY5U8, Aradu.KY78Q, Aradu.L0GI8, Aradu.L0YDF, Aradu.L0ZIY, Aradu.L1NQG, Aradu.L1W6L, Aradu.L2QX4, Aradu.L2VR3, Aradu.L3K73, Aradu.L46ZT, Aradu.L6VRR, Aradu.L7CNH, Aradu.L839P,
Aradu.L86UJ, Aradu.L933I, Aradu.LBU2P, Aradu.LD32N, Aradu.LDI0R, Aradu.LF0Z4, Aradu.LF4SZ, Aradu.LHA5Z, Aradu.LHZ1K, Aradu.LJ153, Aradu.LJH45, Aradu.LL82A, Aradu.LM9S9, Aradu.LMZ0Z, Aradu.LQH2Y, Aradu.LS7JU, Aradu.LT5WZ, Aradu.LW8Y2, Aradu.LW9UU, Aradu.LZJ8E, Aradu.M1KTG, Aradu.M530F, Aradu.M5317, Aradu.M5PI8, Aradu.M5Y6K,
Aradu.M6QZP, Aradu.M853L, Aradu.M9L15, Aradu.MA612, Aradu.MC16W, Aradu.ME4LN, Aradu.MF82K, Aradu.MGY3I, Aradu.MK3V6, Aradu.ML6MA, Aradu.MLD7J, Aradu.MMX98, Aradu.MRR38, Aradu.MS8J2, Aradu.MV4ZQ, Aradu.MV71Z, Aradu.MVH94, Aradu.MVP6W, Aradu.MW6JM, Aradu.MXB5K, Aradu.MY53P, Aradu.N07VG, Aradu.N0WEE, Aradu.N1SWE, Aradu.N1U18,
Aradu.N35DA, Aradu.N37A4, Aradu.N3CKM, Aradu.N49RI, Aradu.N4W53, Aradu.N5GDJ, Aradu.N6KSU, Aradu.N7L1J, Aradu.N9KIE, Aradu.N9XG3, Aradu.NAA6Z, Aradu.NB0W9, Aradu.NBA3F, Aradu.NBT3I, Aradu.NC0MB, Aradu.NC5SJ, Aradu.NC61W, Aradu.ND5YL, Aradu.NF7GA, Aradu.NFH0D, Aradu.NL33W, Aradu.NLX2J, Aradu.NMQ1N, Aradu.NS576, Aradu.NS7I7,
Aradu.NTN47, Aradu.NUY4D, Aradu.NUY55, Aradu.NXH1R, Aradu.NY5HE, Aradu.P04CH, Aradu.P0P5A, Aradu.P1I1G, Aradu.P23GL, Aradu.P2ENM, Aradu.P2I9N, Aradu.P36AW, Aradu.P3K5R, Aradu.P3UTG, Aradu.P4F42, Aradu.P4T20, Aradu.P61WZ, Aradu.P6666, Aradu.P6J32, Aradu.P74D5, Aradu.P89CD, Aradu.P8KI1, Aradu.P8M1S, Aradu.PBY44, Aradu.PDE02,
Aradu.PDF66, Aradu.PI4RW, Aradu.PIT85, Aradu.PLH1E, Aradu.PM3B0, Aradu.PQ5FN, Aradu.PT6YJ, Aradu.PV79J, Aradu.PWJ0Y, Aradu.Q0ACZ, Aradu.Q21Y2, Aradu.Q2VVJ, Aradu.Q383D, Aradu.Q4JCR, Aradu.Q4JMF, Aradu.Q4R9J, Aradu.Q5HYL, Aradu.Q5UTV, Aradu.Q62VR, Aradu.Q6XWI, Aradu.Q7H6J, Aradu.Q81QE, Aradu.Q81TJ, Aradu.Q8BYL, Aradu.Q91WA,
Aradu.QG3BY, Aradu.QG8NA, Aradu.QH5V6, Aradu.QN5ZJ, Aradu.QPF90, Aradu.QR3BW, Aradu.QR3I5, Aradu.QWS13, Aradu.R082J, Aradu.R0IMB, Aradu.R14G0, Aradu.R17B3, Aradu.R1DHB, Aradu.R5E03, Aradu.R5ZHP, Aradu.R8WW5, Aradu.R9GGQ, Aradu.R9TCK, Aradu.RA03Y, Aradu.RAD5N, Aradu.RC2C1, Aradu.RD2G2, Aradu.RF9E3, Aradu.RJA7P, Aradu.RJZ23,
Aradu.RKM5L, Aradu.RM2JI, Aradu.RP1NW, Aradu.RQH55, Aradu.RQQ11, Aradu.RT4UG, Aradu.RV9S2, Aradu.RY508, Aradu.RZ0Q2, Aradu.S2CLB, Aradu.S342L, Aradu.S4I37, Aradu.S4P4Y, Aradu.S5W17, Aradu.S6IK1, Aradu.S6Z23, Aradu.S8N9R, Aradu.S8U9Q, Aradu.S9XBY, Aradu.SA7AK, Aradu.SBR62, Aradu.SDN84, Aradu.SH8Q1, Aradu.SJ1JD, Aradu.SK01T,
Aradu.SSI7D, Aradu.ST3KE, Aradu.STU0X, Aradu.SUS70, Aradu.T0FDC, Aradu.T0V0F, Aradu.T0VLB, Aradu.T1D19, Aradu.T2EI5, Aradu.T2T0P, Aradu.T2ULP, Aradu.T2UPF, Aradu.T2ZBT, Aradu.T32FK, Aradu.T35NW, Aradu.T4CIQ, Aradu.T5483, Aradu.T5WBB, Aradu.T7M3D, Aradu.T8QK7, Aradu.T991P, Aradu.T9ESX, Aradu.TA4YU, Aradu.TBV51, Aradu.TF3BS,
Aradu.TFK2R, Aradu.TH3YB, Aradu.THD1F, Aradu.THX61, Aradu.TJB6E, Aradu.TL9IZ, Aradu.TM4AV, Aradu.TNM6D, Aradu.TQK12, Aradu.TS5IT, Aradu.TW0A0, Aradu.U1CB9, Aradu.U1RKX, Aradu.U1XFT, Aradu.U2I8E, Aradu.U31WK, Aradu.U33B1, Aradu.U4MXP, Aradu.U5BKD, Aradu.U7ZTD, Aradu.U83W4, Aradu.UAT7R, Aradu.UC39E, Aradu.UD9SB, Aradu.UE7BN,
Aradu.UEM5G, Aradu.UHX2I, Aradu.UJ8BX, Aradu.UL8XP, Aradu.UN245, Aradu.UQ5N7, Aradu.UQN4K, Aradu.UT07K, Aradu.UTN3K, Aradu.UUQ04, Aradu.UVM2A, Aradu.UWB88, Aradu.V1Z49, Aradu.V27ML, Aradu.V2JDX, Aradu.V3PH3, Aradu.V4L4B, Aradu.V7RU0, Aradu.VA5QQ, Aradu.VB4H3, Aradu.VDA9L, Aradu.VF4GA, Aradu.VMJ3H, Aradu.VNF1V, Aradu.VPK4L,
Aradu.VR1LX, Aradu.VR345, Aradu.VS3FH, Aradu.VTB36, Aradu.VW3S7, Aradu.VW4VQ, Aradu.VZ1DU, Aradu.VZ331, Aradu.W0PPM, Aradu.W1RA1, Aradu.W37S8, Aradu.W3YJN, Aradu.W46GZ, Aradu.W4C7I, Aradu.W4RTP, Aradu.W51SD, Aradu.W79P6, Aradu.W7K6X, Aradu.W7X3F, Aradu.W82T2, Aradu.W9GMQ, Aradu.W9K1H, Aradu.W9SQK, Aradu.WEK6M, Aradu.WG7B0,
Aradu.WH75E, Aradu.WJA5G, Aradu.WNH12, Aradu.WRK9I, Aradu.WS1M9, Aradu.WU5AJ, Aradu.WWU9B, Aradu.WX32R, Aradu.WX5KN, Aradu.WXC8R, Aradu.X0L98, Aradu.X16AU, Aradu.X1DBP, Aradu.X1LBW, Aradu.X1Y61, Aradu.X2EX1, Aradu.X2F3E, Aradu.X2HYI, Aradu.X3XEZ, Aradu.X4RP7, Aradu.X4SUB, Aradu.X5K3E, Aradu.X5UYX, Aradu.X67U6, Aradu.X690T,
Aradu.X6XVS, Aradu.X8T9T, Aradu.X954B, Aradu.XC37D, Aradu.XCW3G, Aradu.XD1PV, Aradu.XD6XT, Aradu.XE5HD, Aradu.XE9AS, Aradu.XI9XH, Aradu.XJS0D, Aradu.XR3BY, Aradu.XSB36, Aradu.XTN52, Aradu.XWZ7Z, Aradu.XX1YI, Aradu.XX9XI, Aradu.XY8KB, Aradu.Y2F4W, Aradu.Y2XHP, Aradu.Y5WFV, Aradu.Y66CW, Aradu.Y6P6G, Aradu.Y8ZQW, Aradu.Y9QTC,
Aradu.YB8YP, Aradu.YC13W, Aradu.YC25B, Aradu.YC3N7, Aradu.YC61T, Aradu.YE0CC, Aradu.YJ8EQ, Aradu.YJC68, Aradu.YM0U3, Aradu.YMI4K, Aradu.YP2A1, Aradu.YP62Q, Aradu.YPK4Q, Aradu.YSN3X, Aradu.YT4C2, Aradu.YU74D, Aradu.YU89W, Aradu.YW1IX, Aradu.YX4XP, Aradu.YY2KJ, Aradu.Z0DSX, Aradu.Z0RM4, Aradu.Z17VX, Aradu.Z1GTY, Aradu.Z2ZEN,
Aradu.Z34M7, Aradu.Z4QRS, Aradu.Z539W, Aradu.Z6AED, Aradu.Z7W7G, Aradu.ZA2RQ, Aradu.ZF8RR, Aradu.ZG8PM, Aradu.ZG8VV, Aradu.ZGG7G, Aradu.ZI7JF, Aradu.ZJM8H, Aradu.ZJQ6Y, Aradu.ZK7M3, Aradu.ZMN8D, Aradu.ZP4JC, Aradu.ZR3JQ, Aradu.ZTJ12, Aradu.ZYH0W, Aradu.ZYM67, Aradu.ZYN4B, Aradu.ZZJ9G

Targets with a motif in a conserved element (1188):
Aradu.001N3, Aradu.01UKP, Aradu.0291B, Aradu.02CQ3, Aradu.02MM2, Aradu.033W0, Aradu.04DPI, Aradu.04RDY, Aradu.058P4, Aradu.05JBL, Aradu.067MN, Aradu.06C7F, Aradu.06LYN, Aradu.08EQ7, Aradu.08H0Q, Aradu.096RP, Aradu.09H6L, Aradu.09XRF, Aradu.0A06I, Aradu.0D317, Aradu.0DL1W, Aradu.0E5MF, Aradu.0GZ0B, Aradu.0HX8D, Aradu.0IJ43,
Aradu.0M33I, Aradu.0N117, Aradu.0P6EN, Aradu.0Q088, Aradu.0S9RM, Aradu.0U5ND, Aradu.0U9QL, Aradu.0V2J5, Aradu.0WU0I, Aradu.0X9ZX, Aradu.10C1E, Aradu.10ILW, Aradu.10XQ1, Aradu.10YFJ, Aradu.11V2F, Aradu.12J5W, Aradu.12SQJ, Aradu.13C05, Aradu.13D06, Aradu.14077, Aradu.14A4J, Aradu.14HR7, Aradu.15B5T, Aradu.15KNS, Aradu.15MGK,
Aradu.15R8P, Aradu.15YNL, Aradu.1659P, Aradu.16UB8, Aradu.17F9I, Aradu.17YTA, Aradu.188J4, Aradu.19SA2, Aradu.1AA4A, Aradu.1B26I, Aradu.1CN3T, Aradu.1D4XY, Aradu.1EH3D, Aradu.1EH7R, Aradu.1H2UR, Aradu.1K4IQ, Aradu.1LZ7F, Aradu.1M0CG, Aradu.1M2X1, Aradu.1N0XE, Aradu.1R5WG, Aradu.1S3NC, Aradu.1TB02, Aradu.1U4AG, Aradu.1UD93,
Aradu.1UT3Z, Aradu.1X5UR, Aradu.1Y13Q, Aradu.1Z4K3, Aradu.20FA1, Aradu.20FIR, Aradu.212BA, Aradu.22BDB, Aradu.22C6J, Aradu.22ZEB, Aradu.2376Y, Aradu.23DFM, Aradu.23FX2, Aradu.24BNI, Aradu.24QJT, Aradu.2503N, Aradu.25735, Aradu.25986, Aradu.26U2T, Aradu.271S6, Aradu.27LMB, Aradu.27WCK, Aradu.27WDY, Aradu.28KTI, Aradu.28PRF,
Aradu.296NM, Aradu.29WBI, Aradu.2AQ0S, Aradu.2D5HC, Aradu.2DT79, Aradu.2E34B, Aradu.2F0CR, Aradu.2F17T, Aradu.2F4XL, Aradu.2G3YM, Aradu.2I595, Aradu.2K10E, Aradu.2KV4N, Aradu.2L8S7, Aradu.2PP17, Aradu.2W73N, Aradu.30DEE, Aradu.31RFE, Aradu.31ZLJ, Aradu.32S5E, Aradu.33LL3, Aradu.33LQY, Aradu.346ET, Aradu.347IZ, Aradu.34FHG,
Aradu.34LNY, Aradu.365PE, Aradu.37JVZ, Aradu.3838F, Aradu.38L67, Aradu.39D76, Aradu.39IAR, Aradu.39V24, Aradu.3D2PD, Aradu.3D7EY, Aradu.3E604, Aradu.3FR7T, Aradu.3H3N1, Aradu.3I2QZ, Aradu.3IH3J, Aradu.3J4Q3, Aradu.3NB56, Aradu.3Q89L, Aradu.3QT4K, Aradu.3SA2N, Aradu.3T0G0, Aradu.3TM2J, Aradu.3V0K1, Aradu.3V1BQ, Aradu.3VR18,
Aradu.3W14J, Aradu.3X3DN, Aradu.3Z3WB, Aradu.40078, Aradu.41739, Aradu.41EZW, Aradu.41QE6, Aradu.428LC, Aradu.42KZ7, Aradu.42YD4, Aradu.43NSJ, Aradu.44JZ9, Aradu.463GK, Aradu.463X7, Aradu.47R5R, Aradu.4BX49, Aradu.4FW5N, Aradu.4HX8U, Aradu.4I33C, Aradu.4J4JX, Aradu.4MH01, Aradu.4PC58, Aradu.4R4G6, Aradu.4SZ8U, Aradu.4T6T6,
Aradu.4WZ75, Aradu.4X60D, Aradu.4XQ5D, Aradu.4Y901, Aradu.503J9, Aradu.50IFA, Aradu.50KFD, Aradu.51BBB, Aradu.524PX, Aradu.52QUJ, Aradu.53X94, Aradu.55JXA, Aradu.55P0G, Aradu.55UHP, Aradu.56HGP, Aradu.56XE8, Aradu.56XPW, Aradu.5807D, Aradu.581DZ, Aradu.58BVX, Aradu.59T83, Aradu.5B2K1, Aradu.5G5Y2, Aradu.5GP90, Aradu.5HX5K,
Aradu.5I03J, Aradu.5J1UL, Aradu.5JL10, Aradu.5K7E2, Aradu.5LM0H, Aradu.5LP7F, Aradu.5M2IF, Aradu.5MM0E, Aradu.5MM8H, Aradu.5NE10, Aradu.5NM63, Aradu.5NV2Y, Aradu.5PW7J, Aradu.5RF5F, Aradu.5U3QZ, Aradu.5UB5J, Aradu.5UM9W, Aradu.5V446, Aradu.5YR7S, Aradu.5Z6H3, Aradu.5Z6ML, Aradu.60HKM, Aradu.60KGU, Aradu.60NUI, Aradu.60TXP,
Aradu.60Z65, Aradu.61TTJ, Aradu.62A1D, Aradu.62LIU, Aradu.630EM, Aradu.63FUW, Aradu.63TDV, Aradu.6486X, Aradu.648DU, Aradu.69509, Aradu.6A34H, Aradu.6B025, Aradu.6B954, Aradu.6BY4N, Aradu.6D9LS, Aradu.6DL5V, Aradu.6E0QJ, Aradu.6F4WT, Aradu.6GD1V, Aradu.6H4PP, Aradu.6JY3F, Aradu.6K05J, Aradu.6M9JS, Aradu.6M9LZ, Aradu.6MW2E,
Aradu.6P79E, Aradu.6PP4L, Aradu.6S5ZL, Aradu.6SC3T, Aradu.6V7BJ, Aradu.6WI58, Aradu.6X273, Aradu.6XE07, Aradu.6XT4Y, Aradu.6Y02P, Aradu.6Y1RT, Aradu.6Z3S5, Aradu.70C45, Aradu.71EUZ, Aradu.73RKR, Aradu.747H9, Aradu.747VP, Aradu.74GJX, Aradu.74HXY, Aradu.7535R, Aradu.76EJ2, Aradu.776HY, Aradu.77XYB, Aradu.78X0W, Aradu.7950J,
Aradu.7B5LR, Aradu.7EY7D, Aradu.7FN1T, Aradu.7HD47, Aradu.7K2S3, Aradu.7N7HA, Aradu.7P3IN, Aradu.7P7FQ, Aradu.7R787, Aradu.7RU4D, Aradu.7VN3M, Aradu.7W6T8, Aradu.7WI6W, Aradu.7X3H5, Aradu.7ZU9R, Aradu.80EN4, Aradu.80EYC, Aradu.80JJV, Aradu.81C0V, Aradu.81HER, Aradu.81LXC, Aradu.82DSF, Aradu.82FMJ, Aradu.82P95, Aradu.84E7D,
Aradu.84FUZ, Aradu.859SE, Aradu.85INT, Aradu.85KJF, Aradu.8669P, Aradu.8766K, Aradu.87SDL, Aradu.88AFG, Aradu.88E60, Aradu.88HTG, Aradu.89LRP, Aradu.89NJH, Aradu.8BK6A, Aradu.8D3SW, Aradu.8IK9I, Aradu.8J509, Aradu.8L9C5, Aradu.8LS6S, Aradu.8LY9S, Aradu.8P0M6, Aradu.8T9YS, Aradu.8U14V, Aradu.8U9GC, Aradu.8W1TJ, Aradu.8XU5J,
Aradu.8Y4W7, Aradu.8Y5VQ, Aradu.901R7, Aradu.901ZT, Aradu.90B63, Aradu.911BS, Aradu.91876, Aradu.91M2N, Aradu.92KLI, Aradu.92L20, Aradu.92WNW, Aradu.938CR, Aradu.95EP3, Aradu.970IC, Aradu.9721M, Aradu.9C8P4, Aradu.9CT06, Aradu.9DL4P, Aradu.9F0UY, Aradu.9FF24, Aradu.9FZ57, Aradu.9H4V1, Aradu.9L2RT, Aradu.9P432, Aradu.9P5M8,
Aradu.9T4H8, Aradu.9T8WJ, Aradu.9W3RS, Aradu.9W6N4, Aradu.9X2TD, Aradu.A059P, Aradu.A0DVE, Aradu.A0Y0F, Aradu.A39EY, Aradu.A3YT5, Aradu.A4MFG, Aradu.A68MB, Aradu.A7RL9, Aradu.AE5P7, Aradu.AF7PL, Aradu.AG758, Aradu.AGS84, Aradu.AL413, Aradu.ALM1L, Aradu.AM8Z8, Aradu.AP1YP, Aradu.AR19D, Aradu.ASH01, Aradu.ATF4P, Aradu.AUM7B,
Aradu.AW6NB, Aradu.AY7EP, Aradu.AYC9R, Aradu.B1172, Aradu.B1CT2, Aradu.B1FHU, Aradu.B26Z6, Aradu.B2Y79, Aradu.B32PE, Aradu.B3DE0, Aradu.B3V4D, Aradu.B47XB, Aradu.B4GGZ, Aradu.B5TNQ, Aradu.B6367, Aradu.B6CAR, Aradu.B784P, Aradu.B7DYG, Aradu.B7E42, Aradu.B7FB5, Aradu.B9V2B, Aradu.B9ZHB, Aradu.BA3PZ, Aradu.BB920, Aradu.BC8A3,
Aradu.BG1SG, Aradu.BKR3K, Aradu.BLA0I, Aradu.BNS28, Aradu.BTC26, Aradu.BXG29, Aradu.BY2T1, Aradu.C01Z5, Aradu.C0NTR, Aradu.C0YBK, Aradu.C0YC9, Aradu.C1224, Aradu.C160W, Aradu.C19JT, Aradu.C3YLC, Aradu.C4BD6, Aradu.C4XC4, Aradu.C5DHY, Aradu.C674J, Aradu.C6KKN, Aradu.C6P70, Aradu.C6Z0L, Aradu.C7JRZ, Aradu.C8CH8, Aradu.C9WAZ,
Aradu.CB8LP, Aradu.CCG5S, Aradu.CCT0A, Aradu.CE2N8, Aradu.CG2H8, Aradu.CG6TY, Aradu.CH74S, Aradu.CI09B, Aradu.CIE3S, Aradu.CIT2W, Aradu.CK0W6, Aradu.CKG3H, Aradu.CRR4Q, Aradu.CT5EJ, Aradu.CU6BX, Aradu.CW391, Aradu.D0S7K, Aradu.D1KQT, Aradu.D1PNR, Aradu.D2IBT, Aradu.D39TY, Aradu.D3HYW, Aradu.D3JYW, Aradu.D3L09, Aradu.D3U4D,
Aradu.D3WJB, Aradu.D3YQ8, Aradu.D4J1F, Aradu.D4TKI, Aradu.D4WQD, Aradu.D5BCD, Aradu.D7GNY, Aradu.D7HWB, Aradu.D7PPK, Aradu.D88HN, Aradu.D8LW2, Aradu.D8TXM, Aradu.D8UDW, Aradu.D938J, Aradu.D9AP3, Aradu.D9XCS, Aradu.DB2R5, Aradu.DC8AC, Aradu.DCN89, Aradu.DCZ6C, Aradu.DEI3I, Aradu.DG7AI, Aradu.DGC2S, Aradu.DH828, Aradu.DJE7L,
Aradu.DK68U, Aradu.DL649, Aradu.DLG8U, Aradu.DLN3B, Aradu.DLR8J, Aradu.DLS5S, Aradu.DM3N9, Aradu.DM4CY, Aradu.DN2D2, Aradu.DNY5Y, Aradu.DP0L6, Aradu.DP3VK, Aradu.DPF9Q, Aradu.DR4R1, Aradu.DRK7I, Aradu.DU7VI, Aradu.DUW28, Aradu.DW029, Aradu.DZ2GN, Aradu.E0LF3, Aradu.E31KW, Aradu.E5LC7, Aradu.E5SUC, Aradu.E6FTH, Aradu.E7DEE,
Aradu.EA4JI, Aradu.ECQ2V, Aradu.EEA88, Aradu.EG0P5, Aradu.EI0JF, Aradu.EI58K, Aradu.EJB44, Aradu.EMW16, Aradu.EQ5F3, Aradu.ESL4G, Aradu.EV8G8, Aradu.F03HL, Aradu.F19SY, Aradu.F1EEH, Aradu.F1U1I, Aradu.F565P, Aradu.F5KZV, Aradu.F688H, Aradu.F6YDC, Aradu.F7F2B, Aradu.F7LJA, Aradu.F8TG9, Aradu.FAQ2E, Aradu.FCF8I, Aradu.FE38M,
Aradu.FGV5A, Aradu.FGZ7G, Aradu.FH10G, Aradu.FHB5B, Aradu.FHH9D, Aradu.FIR15, Aradu.FJQ8M, Aradu.FK6GI, Aradu.FL84V, Aradu.FR0XG, Aradu.FV83T, Aradu.FW9WM, Aradu.FX039, Aradu.FXG68, Aradu.FXJ6T, Aradu.G1B6G, Aradu.G1U6U, Aradu.G1VBH, Aradu.G28W3, Aradu.G307L, Aradu.G318V, Aradu.G3ADH, Aradu.G3D3F, Aradu.G44IN, Aradu.G5CNQ,
Aradu.G5KEN, Aradu.G5NTR, Aradu.G696X, Aradu.G6DKU, Aradu.G7N4X, Aradu.G8KNY, Aradu.G9K9R, Aradu.G9P91, Aradu.GB1JK, Aradu.GC6L4, Aradu.GF9AR, Aradu.GG1IM, Aradu.GI5PX, Aradu.GJS6E, Aradu.GKT70, Aradu.GKV1Z, Aradu.GN0HP, Aradu.GN6SE, Aradu.GPN3U, Aradu.GS270, Aradu.GTZ9I, Aradu.GVV78, Aradu.GW45K, Aradu.GWQ57, Aradu.GY0R3,
Aradu.GZZ2X, Aradu.H03KA, Aradu.H08M7, Aradu.H15D7, Aradu.H1QBS, Aradu.H386H, Aradu.H3B9I, Aradu.H447Q, Aradu.H472S, Aradu.H56YA, Aradu.H5ED7, Aradu.H5EIL, Aradu.H5F8W, Aradu.H7N7M, Aradu.H95RR, Aradu.H9CAJ, Aradu.HA41X, Aradu.HA5JM, Aradu.HAD5C, Aradu.HAQ2P, Aradu.HB0SB, Aradu.HBI25, Aradu.HC4I0, Aradu.HDF51, Aradu.HFC9Y,
Aradu.HG560, Aradu.HH6D7, Aradu.HI33E, Aradu.HI9KT, Aradu.HIY4R, Aradu.HK2NU, Aradu.HKB6S, Aradu.HKL0U, Aradu.HP9LA, Aradu.HR4SC, Aradu.HS2H7, Aradu.HSJ3A, Aradu.HUS6A, Aradu.HW77V, Aradu.HX1N5, Aradu.HX26W, Aradu.HXU0X, Aradu.HYV5G, Aradu.I0IKC, Aradu.I0M6Z, Aradu.I1GS5, Aradu.I2E2A, Aradu.I2ZQ9, Aradu.I45ZR, Aradu.I47RX,
Aradu.I4J3Q, Aradu.I4MAR, Aradu.I5PBC, Aradu.I5YUI, Aradu.I625R, Aradu.I67GN, Aradu.I6926, Aradu.I6Z1G, Aradu.I7A9X, Aradu.I7X6T, Aradu.I89KT, Aradu.IA52W, Aradu.IC19J, Aradu.IDL6T, Aradu.IE12B, Aradu.IFQ8D, Aradu.IGK16, Aradu.IH2EE, Aradu.IHM71, Aradu.II0SS, Aradu.IIT7A, Aradu.IK575, Aradu.IL9UG, Aradu.IP354, Aradu.IP5YT,
Aradu.IQ373, Aradu.IQK2Q, Aradu.ITE66, Aradu.IW3A8, Aradu.IX66Z, Aradu.IX9G9, Aradu.IYJ7N, Aradu.IYZ29, Aradu.J09QX, Aradu.J0ZDG, Aradu.J16T3, Aradu.J1D1Q, Aradu.J25NN, Aradu.J3A8F, Aradu.J4JEL, Aradu.J6TU0, Aradu.J7JS6, Aradu.J8M5W, Aradu.J8XT5, Aradu.J9UG9, Aradu.JAU4D, Aradu.JF3DE, Aradu.JG217, Aradu.JG252, Aradu.JGE04,
Aradu.JI7Q5, Aradu.JJY9M, Aradu.JM1K2, Aradu.JN299, Aradu.JN6K5, Aradu.JNB9C, Aradu.JP9DW, Aradu.JR6BU, Aradu.JT5HU, Aradu.JT88E, Aradu.JV6KT, Aradu.JY8JV, Aradu.JY9SV, Aradu.K0UTK, Aradu.K1K3V, Aradu.K1N76, Aradu.K1ND2, Aradu.K27AT, Aradu.K2GBA, Aradu.K3H5S, Aradu.K4GSH, Aradu.K4NXS, Aradu.K5I1J, Aradu.K61BD, Aradu.K6YI3,
Aradu.K7I1H, Aradu.K7K8B, Aradu.K7Z0H, Aradu.K964I, Aradu.K97Y9, Aradu.K9R11, Aradu.KA8XK, Aradu.KB20D, Aradu.KDU2F, Aradu.KE7FI, Aradu.KF6LM, Aradu.KGT5H, Aradu.KIJ99, Aradu.KL56H, Aradu.KM0LY, Aradu.KMN20, Aradu.KN298, Aradu.KPZ9S, Aradu.KRT11, Aradu.KSK2P, Aradu.KT7QC, Aradu.KU2K2, Aradu.KU7EH, Aradu.KWB3K, Aradu.KWF52,
Aradu.KX34B, Aradu.KZ2FV, Aradu.L0C0C, Aradu.L195Q, Aradu.L1LJC, Aradu.L2FHA, Aradu.L2LBP, Aradu.L2VT5, Aradu.L2Z5D, Aradu.L4E7U, Aradu.L5NT4, Aradu.L72JH, Aradu.L85BJ, Aradu.L8EUY, Aradu.L8V4X, Aradu.L8W67, Aradu.L9AIZ, Aradu.L9WUK, Aradu.LD4PA, Aradu.LE082, Aradu.LF9C0, Aradu.LG4K6, Aradu.LGL00, Aradu.LGY8V, Aradu.LIT98,
Aradu.LM2ZT, Aradu.LND25, Aradu.LT4XX, Aradu.LTA3C, Aradu.LTN41, Aradu.LV4I2, Aradu.LVX7Z, Aradu.LXV3E, Aradu.M0AKN, Aradu.M0E1Q, Aradu.M0PP9, Aradu.M0Y12, Aradu.M11AR, Aradu.M1YWZ, Aradu.M35ZU, Aradu.M3Q3L, Aradu.M3Y4T, Aradu.M49FZ, Aradu.M4P6Q, Aradu.M4U01, Aradu.M59E5, Aradu.M6HNT, Aradu.M6SLA, Aradu.M7N57, Aradu.M7VT5,
Aradu.M8AN2, Aradu.M9E5N, Aradu.MCI5M, Aradu.MCK4G, Aradu.MF0NZ, Aradu.MF7QX, Aradu.MG582, Aradu.MJ6W7, Aradu.MJB83, Aradu.MJI1V, Aradu.ML5PW, Aradu.MPF4N, Aradu.MQH1X, Aradu.MQK7K, Aradu.MR0JP, Aradu.MRW76, Aradu.MS2JZ, Aradu.MT63F, Aradu.MWB7X, Aradu.MXB02, Aradu.N0QH3, Aradu.N1NH0, Aradu.N2905, Aradu.N2G7A, Aradu.N2I1D,
Aradu.N2WYB, Aradu.N2X1B, Aradu.N327A, Aradu.N3T0L, Aradu.N3Z2D, Aradu.N59VW, Aradu.N64VX, Aradu.N7KBZ, Aradu.N87UL, Aradu.N90WJ, Aradu.N93Y5, Aradu.N9W8E, Aradu.NG8V7, Aradu.NI3BV, Aradu.NJS73, Aradu.NM3PR, Aradu.NTU88, Aradu.NU8V3, Aradu.NW6D6, Aradu.NW834, Aradu.NWE43, Aradu.NX02X, Aradu.NX57C, Aradu.NXB8U, Aradu.NXB91,
Aradu.P00A1, Aradu.P0DI4, Aradu.P0L8F, Aradu.P3C6F, Aradu.P3MY8, Aradu.P3ULI, Aradu.P3YYJ, Aradu.P49PE, Aradu.P4HDF, Aradu.P4PRT, Aradu.P56QG, Aradu.P630X, Aradu.P6Q4D, Aradu.P7LT4, Aradu.P7M49, Aradu.P7UA8, Aradu.P9CN5, Aradu.PBY17, Aradu.PCF48, Aradu.PD29K, Aradu.PFK90, Aradu.PFN0Q, Aradu.PFQ1E, Aradu.PHT6E, Aradu.PJ8QC,
Aradu.PM4BT, Aradu.PM527, Aradu.PMB3R, Aradu.PP26M, Aradu.PP30Q, Aradu.PQ060, Aradu.PQF90, Aradu.PU0PL, Aradu.PW4PJ, Aradu.PYF2H, Aradu.Q3TNY, Aradu.Q4WPU, Aradu.Q4YIY, Aradu.Q57Z4, Aradu.Q5UQV, Aradu.Q6SJ9, Aradu.Q74TI, Aradu.Q7IXG, Aradu.Q8BX0, Aradu.Q8Q5Z, Aradu.Q8RVH, Aradu.Q8UAQ, Aradu.Q9REZ, Aradu.QA0WA, Aradu.QCH6Q,
Aradu.QFV58, Aradu.QG7T6, Aradu.QGW0X, Aradu.QIL50, Aradu.QK4C3, Aradu.QK9FG, Aradu.QLL97, Aradu.QM4PI, Aradu.QQY2K, Aradu.QS8M2, Aradu.QSH92, Aradu.QSR66, Aradu.QT4XD, Aradu.QT6LV, Aradu.QU3D9, Aradu.QV0NG, Aradu.QV5DJ, Aradu.QY7MG, Aradu.R0AGT, Aradu.R0TXA, Aradu.R1862, Aradu.R2W4M, Aradu.R39Q0, Aradu.R3QHB, Aradu.R4B2I,
Aradu.R53NR, Aradu.R6HZB, Aradu.R7JCU, Aradu.R800F, Aradu.R888C, Aradu.R8B4M, Aradu.R93S8, Aradu.RBQ3X, Aradu.RDI6I, Aradu.RE718, Aradu.REH5K, Aradu.RF6XK, Aradu.RF92Q, Aradu.RFK9W, Aradu.RGB1G, Aradu.RI74K, Aradu.RI7MX, Aradu.RJG6Q, Aradu.RK3N5, Aradu.RK3SX, Aradu.RLM0W, Aradu.RM6AF, Aradu.RM7DE, Aradu.RR0EZ, Aradu.RRR8S,
Aradu.RSF6Z, Aradu.RT4IP, Aradu.RT9LH, Aradu.RUI95, Aradu.RWZ7G, Aradu.RXH4R, Aradu.RZM1H, Aradu.RZM6B, Aradu.S118M, Aradu.S1HAS, Aradu.S42HR, Aradu.S4DUV, Aradu.S4EX3, Aradu.S5CLV, Aradu.S5ZPW, Aradu.S7CRC, Aradu.S9I0Z, Aradu.S9SP0, Aradu.SCX7V, Aradu.SEA7P, Aradu.SF8G0, Aradu.SF9ZV, Aradu.SH1QZ, Aradu.SH81I, Aradu.SI0S1,
Aradu.SLF87, Aradu.SM8ND, Aradu.SPS87, Aradu.SRT4E, Aradu.SSN7P, Aradu.SV9VB, Aradu.SXL5T, Aradu.SY6IP, Aradu.T00D1, Aradu.T0YTZ, Aradu.T35UC, Aradu.T3VDH, Aradu.T5EWH, Aradu.T5UQE, Aradu.T63JX, Aradu.T6IGM, Aradu.T7BAA, Aradu.T8QJB, Aradu.T8RKE, Aradu.T8YLP, Aradu.T9YMT, Aradu.TA161, Aradu.TA25T, Aradu.TB4YT, Aradu.TBG8R,
Aradu.TCQ2L, Aradu.TF1N7, Aradu.TF6B3, Aradu.TJ219, Aradu.TJ6TY, Aradu.TJU5D, Aradu.TK1NR, Aradu.TP255, Aradu.TP87H, Aradu.TR8YP, Aradu.TW8JT, Aradu.U012P, Aradu.U01Y5, Aradu.U16MC, Aradu.U2CVT, Aradu.U2DTG, Aradu.U3N78, Aradu.U3RQV, Aradu.U61F3, Aradu.U7P9M, Aradu.U7TY3, Aradu.U8ALB, Aradu.U8VVP, Aradu.UA6N2, Aradu.UC09A,
Aradu.UDC1Q, Aradu.UHQ4T, Aradu.UIC09, Aradu.UMP23, Aradu.UQE92, Aradu.UT5TU, Aradu.UU2H2, Aradu.UV8VI, Aradu.UX4KT, Aradu.UX6YU, Aradu.UY1G3, Aradu.UYK4J, Aradu.UZT5W, Aradu.V2IK2, Aradu.V2LNW, Aradu.V2N0E, Aradu.V2YPR, Aradu.V45SG, Aradu.V4JPN, Aradu.V4LAJ, Aradu.V5158, Aradu.V5DSP, Aradu.V5JR4, Aradu.V5VA4, Aradu.V5YG1,
Aradu.V6A1K, Aradu.V7EH0, Aradu.V8I3A, Aradu.V94FJ, Aradu.V94NN, Aradu.VA6J0, Aradu.VB4ZI, Aradu.VBE4X, Aradu.VF3QV, Aradu.VF9SY, Aradu.VG8J5, Aradu.VHJ4V, Aradu.VI1R5, Aradu.VK3QU, Aradu.VKB5P, Aradu.VLZ8D, Aradu.VP5WD, Aradu.VPD9Z, Aradu.VPZ2P, Aradu.VR6P3, Aradu.VSH57, Aradu.VT45G, Aradu.VU660, Aradu.VU7BU, Aradu.VVR1U,
Aradu.VXU17, Aradu.W013I, Aradu.W21UW, Aradu.W2A66, Aradu.W2ANV, Aradu.W2FE7, Aradu.W34UE, Aradu.W3ATD, Aradu.W4XIL, Aradu.W58FE, Aradu.W5BG0, Aradu.W5D1Q, Aradu.W67VC, Aradu.W6W5Z, Aradu.W6YW9, Aradu.W7D7X, Aradu.W912S, Aradu.W9JF8, Aradu.WDZ0H, Aradu.WE986, Aradu.WED0E, Aradu.WJZ15, Aradu.WLH9X, Aradu.WM4V4, Aradu.WME02,
Aradu.WNJ5D, Aradu.WNJ7Q, Aradu.WS3G6, Aradu.WV5C5, Aradu.WW5CK, Aradu.WX6CR, Aradu.WY0IC, Aradu.WZ7A2, Aradu.X1PQU, Aradu.X1PX9, Aradu.X3FXV, Aradu.X3WS4, Aradu.X4KHC, Aradu.X4QG0, Aradu.X8UPZ, Aradu.X98SB, Aradu.X9EEK, Aradu.XDM9G, Aradu.XFB2S, Aradu.XI1G8, Aradu.XIE30, Aradu.XJ48N, Aradu.XL9EY, Aradu.XM9I6, Aradu.XMW8A,
Aradu.XN7MJ, Aradu.XQ3KS, Aradu.XQF49, Aradu.XR3XN, Aradu.XU97Z, Aradu.XY6KP, Aradu.XYY87, Aradu.Y0G2H, Aradu.Y0P95, Aradu.Y0QGL, Aradu.Y0UPL, Aradu.Y12B3, Aradu.Y178G, Aradu.Y1CQR, Aradu.Y1F2J, Aradu.Y1FLP, Aradu.Y1MYD, Aradu.Y2XC4, Aradu.Y32L7, Aradu.Y341U, Aradu.Y4NNN, Aradu.Y5MLI, Aradu.Y7AUY, Aradu.Y7SIX, Aradu.Y85YF,
Aradu.Y8D6L, Aradu.Y8MGE, Aradu.Y933B, Aradu.Y9MVK, Aradu.Y9QTN, Aradu.YAR4M, Aradu.YC4E1, Aradu.YCK5T, Aradu.YI094, Aradu.YI73Y, Aradu.YIV0C, Aradu.YK2KM, Aradu.YM4KE, Aradu.YQ24Z, Aradu.YQ9M6, Aradu.YSV0A, Aradu.YTF7E, Aradu.YV0Y1, Aradu.YW1KQ, Aradu.YZH0U, Aradu.YZK9Z, Aradu.YZZ7F, Aradu.Z07JX, Aradu.Z0K5I, Aradu.Z197N,
Aradu.Z21S2, Aradu.Z2BTR, Aradu.Z2V2A, Aradu.Z34FG, Aradu.Z4NMT, Aradu.Z5Q67, Aradu.Z5UM2, Aradu.Z5Y7Q, Aradu.Z63A6, Aradu.Z6FIB, Aradu.Z6U3E, Aradu.Z6WPM, Aradu.Z753H, Aradu.Z77NU, Aradu.Z841H, Aradu.Z89UJ, Aradu.ZBQ5D, Aradu.ZD5DD, Aradu.ZD7QJ, Aradu.ZDF47, Aradu.ZFT0U, Aradu.ZG6JN, Aradu.ZH9NQ, Aradu.ZI5LM, Aradu.ZJT5U,
Aradu.ZL63R, Aradu.ZLX26, Aradu.ZM93S, Aradu.ZMP2F, Aradu.ZR9UI, Aradu.ZSW0S, Aradu.ZU6K4, Aradu.ZUG9I, Aradu.ZUI3P, Aradu.ZVP8C, Aradu.ZW38I, Aradu.ZW5JF, Aradu.ZZ4N0

Regulon: Aradu.83F0C targets
